EMBL GEMs Desulfatiglans anilini DSM 4660: Amino acids and related molecules
Organism: Desulfatiglans anilini DSM 4660
9 reactions and 6 genes.
The model file names no subsystems; reactions are grouped by the subsystem or pathway that their identifiers have in BiGG, VMH, KEGG or MetaCyc, so a group may be only a fragment of its pathway.

1. Imidazole glycerol 3 phosphate synthase (IG3PS_1), EC 2.4.2.-, 4.1.3.-, 4.3.2.
   L-Glutamine + 5-[(5-phospho-1-deoxyribulos-1-ylamino)methylideneamino]-1-(5-phosphoribosyl)imidazole-4-carboxamide => 5-Amino-1-(5-Phospho-D-ribosyl)imidazole-4-carboxamide + D-erythro-1-(Imidazol-4-yl)glycerol 3-phosphate + L-Glutamate + 2 H+  (cytosol)
   Genes: WP_028321552.1

2. Imidazoleglycerol phosphate dehydratase (IGPDH_1), EC 4.2.1.19
   D-erythro-1-(Imidazol-4-yl)glycerol 3-phosphate + H+ => H2O + 3-(Imidazol-4-yl)-2-oxopropyl phosphate  (cytosol)
   Genes: WP_028320630.1

3. Histidinol phosphate transaminase (HSTPTr), EC 2.6.1.9
   L-Glutamate + 3-(Imidazol-4-yl)-2-oxopropyl phosphate => 2-Oxoglutarate + H+ + L-Histidinol phosphate  (cytosol)
   Genes: WP_028321243.1

4. Ornithine transacetylase (ORNTAC_1), EC 2.3.1.35
   N2-Acetyl-L-ornithine + L-Glutamate <=> N-Acetyl-L-glutamate + L Ornithine  (cytosol)

5. Ornithine carbamoyltransferase (OCBT_1), EC 2.1.3.3
   Carbamoyl phosphate + L Ornithine <=> L-Citrulline + H+ + Phosphate  (cytosol)
   Genes: WP_035253011.1

6. Methylmalonate semialdehyde dehydrogenase  acylating (MMSDHir)
   CoA + NAD+ + S Methylmalonate semialdehyde => CO2 + NADH + Propanoyl-CoA  (cytosol)

7. 2 keto 4 methylthiobutyrate transamination (UNK5)
   L-Aspartate + 2-keto-4-methylthiobutyrate => L-Methionine + Oxaloacetate  (cytosol)
   Genes: WP_028320091.1

8. L methionine S oxide reductase  H2O2 (METSR_S2)
   Hydrogen peroxide + L-Methionine => H2O + L Methionine S oxide  (cytosol)
   Genes: WP_035253550.1

9. L methionine S oxide reductase  trdrd (METSR_S1), EC 1.8.4.13, 1.8.4.14
   Reduced thioredoxin + L Methionine S oxide => H2O + L-Methionine + Oxidized thioredoxin  (cytosol)
   Genes: WP_035253550.1

Genes: WP_028321243.1, WP_028321552.1, WP_028320630.1, WP_035253550.1, WP_035253011.1, WP_028320091.1